Protoporphyrin-IX biosynthesis in Alteripontixanthobacter maritimus

Class: Porphyrin-containing compound metabolism. Proteins placed by automatic annotation (unreviewed entries).

Sub-pathway: 5-aminolevulinate from glycine
Step 1 of 1: 5-aminolevulinate synthase (EC 2.3.1.37). Genes: alaS (HME9302_00811, A0A369Q410)
  succinyl-CoA + glycine + H(+) = 5-aminolevulinate + CO2 + CoA [RHEA:12921]

Sub-pathway: coproporphyrinogen-III from 5-aminolevulinate
Step 1 of 4: porphobilinogen synthase (EC 4.2.1.24). Genes: hemB (HME9302_02344, A0A369QC27)
  2 5-aminolevulinate = porphobilinogen + 2 H2O + H(+) [RHEA:24064]
Step 2 of 4: hydroxymethylbilane synthase (EC 2.5.1.61). Genes: hemC (HME9302_00675, A0A369Q7H5)
  4 porphobilinogen + H2O = hydroxymethylbilane + 4 NH4(+) [RHEA:13185]
Step 4 of 4: uroporphyrinogen decarboxylase (EC 4.1.1.37). Genes: hemE (HME9302_02371, A0A369Q9J5)
  uroporphyrinogen III + 4 H(+) = coproporphyrinogen III + 4 CO2 [RHEA:19865]

Sub-pathway: protoporphyrin-IX from protoporphyrinogen-IX
Step 1 of 1. Genes: HME9302_02370 (A0A369Q8D6)
  protoporphyrinogen IX + 3 A = protoporphyrin IX + 3 AH2 [RHEA:62000]
